EMBL GEMs Corynebacterium fournierii Marseille P2948: Cofactor and Prosthetic Group Biosynthesis
Organism: Corynebacterium fournierii Marseille P2948
92 reactions and 74 genes.
The model file names no subsystems; reactions are grouped by the subsystem or pathway that their identifiers have in BiGG, VMH, KEGG or MetaCyc, so a group may be only a fragment of its pathway.

- 4-amino-4-deoxychorismate => 4-Aminobenzoate + H+ + Pyruvate in the cytosol. 4-aminobenzoate synthase (EC 4.1.3.38), encoded by WP_085957309.1 or WP_085958053.1.
- 4-Aminobenzoate + 6-hydroxymethyl-dihydropterin pyrophosphate => Dihydropteroate + Diphosphate in the cytosol. Dihydropteroate synthase (EC 2.5.1.15), encoded by WP_085957260.1 or WP_085958422.1.
- ATP + Dihydropteroate + L-Glutamate => ADP + 7,8-Dihydrofolate + H+ + Phosphate in the cytosol. Dihydrofolate synthase (EC 6.3.2.17), encoded by WP_085956713.1.
- 7,8-Dihydrofolate + H+ + NADPH <=> NADP+ + 5,6,7,8-Tetrahydrofolate in the cytosol. Dihydrofolate reductase (EC 1.5.1.3), encoded by WP_085957354.1.
- Glyceraldehyde 3-phosphate + H+ + Pyruvate => CO2 + 1-deoxy-D-xylulose 5-phosphate in the cytosol. 1-deoxy-D-xylulose 5-phosphate synthase (EC 2.2.1.7), encoded by WP_085958498.1.
- 1-deoxy-D-xylulose 5-phosphate + H+ + NADPH => 2-C-methyl-D-erythritol 4-phosphate + NADP+ in the cytosol. 1-deoxy-D-xylulose reductoisomerase (EC 1.1.1.267), encoded by WP_085958174.1.
- 2-C-methyl-D-erythritol 4-phosphate + CTP + H+ => 4-(cytidine 5'-diphospho)-2-C-methyl-D-erythritol + Diphosphate in the cytosol. 2-C-methyl-D-erythritol 4-phosphate cytidylyltransferase (EC 2.7.7.60), encoded by WP_085957276.1.
- 4-(cytidine 5'-diphospho)-2-C-methyl-D-erythritol + ATP => 2-phospho-4-(cytidine 5'-diphospho)-2-C-methyl-D-erythritol + ADP + H+ in the cytosol. 4-(cytidine 5'-diphospho)-2-C-methyl-D-erythritol kinase (EC 2.7.1.148), encoded by WP_085957396.1.
- 2-phospho-4-(cytidine 5'-diphospho)-2-C-methyl-D-erythritol => 2-C-methyl-D-erythritol 2,4-cyclodiphosphate + CMP in the cytosol. 2-C-methyl-D-erythritol 2,4-cyclodiphosphate synthase (EC 4.6.1.12), encoded by WP_085957277.1.
- 2-C-methyl-D-erythritol 2,4-cyclodiphosphate + NADH => 1-hydroxy-2-methyl-2-(E)-butenyl 4-diphosphate + H2O + NAD+ in the cytosol. 2C-methyl-D-erythritol 2,4 cyclodiphosphate dehydratase, encoded by WP_085958172.1.
- H+ + 1-hydroxy-2-methyl-2-(E)-butenyl 4-diphosphate + NADH => Dimethylallyl diphosphate + H2O + NAD+ in the cytosol. 1-hydroxy-2-methyl-2-(E)-butenyl 4-diphosphate reductase (dmpp) (EC 1.17.1.2), encoded by WP_085957492.1 or WP_085957885.1.
- Dimethylallyl diphosphate + Isopentenyl diphosphate => Geranyl diphosphate + Diphosphate in the cytosol. Dimethylallyltranstransferase (EC 2.5.1.1), encoded by WP_085958268.1.
- Geranyl diphosphate + Isopentenyl diphosphate => Farnesyl diphosphate + Diphosphate in the cytosol. Geranyltranstransferase (EC 2.5.1.10), encoded by WP_085957477.1.
- Farnesyl diphosphate + 5 Isopentenyl diphosphate => All-trans-Octaprenyl diphosphate + 5 Diphosphate in the cytosol. Octaprenyl pyrophosphate synthase (EC 2.5.1.90), no gene assigned.
- 1,4-Dihydroxy-2-naphthoate + All-trans-Octaprenyl diphosphate => 2-Demethylmenaquinone 8 + CO2 + H+ + Diphosphate in the cytosol. 1,4-dihydroxy-2-naphthoate octaprenyltransferase, encoded by WP_085958344.1.
- H+ + 1-hydroxy-2-methyl-2-(E)-butenyl 4-diphosphate + NADH => H2O + Isopentenyl diphosphate + NAD+ in the cytosol. 1-hydroxy-2-methyl-2-(E)-butenyl 4-diphosphate reductase (ipdp) (EC 1.17.1.2), encoded by WP_085957492.1 or WP_085957885.1.
- 1-deoxy-D-xylulose 5-phosphate + NAD+ + O-Phospho-4-hydroxy-L-threonine => CO2 + H+ + 2 H2O + NADH + Pyridoxine 5'-phosphate + Phosphate in the cytosol. Pyridoxine 5'-phosphate synthase, no gene assigned.
- O2 + Pyridoxine 5'-phosphate => Hydrogen peroxide + Pyridoxal 5'-phosphate in the cytosol. Pyridoxine 5'-phosphate oxidase (EC 1.4.3.5), encoded by WP_085957515.1.
- L-Alanine + Pyridoxal 5'-phosphate => Pyridoxamine 5'-phosphate + Pyruvate in the cytosol. Alanine transaminase, no gene assigned.
- H2O + Pyridoxamine 5'-phosphate => Phosphate + Pyridoxamine in the cytosol. Hypothetical enyme (EC 3.1.3.74), encoded by WP_085957831.1.
- ATP + Pyridoxamine => ADP + H+ + Pyridoxamine 5'-phosphate in the cytosol. Pyridoxamine kinase (EC 2.7.1.35), encoded by WP_085956665.1.
- H2O + O2 + Pyridoxamine 5'-phosphate => Hydrogen peroxide + Ammonium + Pyridoxal 5'-phosphate in the cytosol. Pyridoxamine 5'-phosphate oxidase (EC 1.4.3.5), encoded by WP_085957515.1.
- H2O + Pyridoxal 5'-phosphate => Phosphate + Pyridoxal in the cytosol. Pyridoxal 5-phosphate phosphatase (EC 3.1.3.74), encoded by WP_085956665.1 or WP_085957410.1 or WP_085957831.1.
- ATP + Pyridoxal => ADP + H+ + Pyridoxal 5'-phosphate in the cytosol. Pyridoxal kinase (EC 2.7.1.35), encoded by WP_085956665.1.
- H2O + Pyridoxine 5'-phosphate => Phosphate + Pyridoxine in the cytosol. Pyridoxine 5-phosphate phosphatase (EC 3.1.3.74), encoded by WP_085956665.1 or WP_085957410.1 or WP_085957831.1.
- ATP + Pyridoxine => ADP + H+ + Pyridoxine 5'-phosphate in the cytosol. Pyridoxine kinase (EC 2.7.1.35), encoded by WP_085956665.1.
- ATP + L-Cysteine + 1-deoxy-D-xylulose 5-phosphate + L-Tyrosine => 4-Methyl-5-(2-phosphoethyl)-thiazole + L-Alanine + AMP + CO2 + H+ + H2O + Diphosphate + 4-Hydroxy-benzyl alcohol in the cytosol. Thiazole phosphate synthesis, encoded by WP_085957777.1 or WP_085957779.1.
- 2-Methyl-4-amino-5-hydroxymethylpyrimidine diphosphate + 4-Methyl-5-(2-phosphoethyl)-thiazole + H+ => Diphosphate + Thiamin monophosphate in the cytosol. Thiamine-phosphate diphosphorylase (EC 2.5.1.3), encoded by WP_085957780.1.
- ATP + Thiamin monophosphate => ADP + Thiamine diphosphate in the cytosol. Thiamine-phosphate kinase (EC 2.7.4.16), encoded by WP_085957863.1.
- 2-Oxoglutarate + H+ + Thiamine diphosphate => CO2 + Succinate semialdehyde-thiamin diphosphate anion in the cytosol. 2-oxoglutarate decarboxylase (EC 4.1.1.71), encoded by WP_085956853.1.
- Isochorismate + Succinate semialdehyde-thiamin diphosphate anion => 2-Succinyl-6-hydroxy-2,4-cyclohexadiene-1-carboxylate + Pyruvate + Thiamine diphosphate in the cytosol. 2-succinyl-6-hydroxy-2,4-cyclohexadiene 1-carboxylate synthase, encoded by WP_085956853.1.
- 2-Succinyl-6-hydroxy-2,4-cyclohexadiene-1-carboxylate => H2O + O-Succinylbenzoate in the cytosol. O-succinylbenzoate-CoA synthase (EC 4.2.1.113), encoded by WP_085956855.1.
- ATP + CoA + O-Succinylbenzoate => AMP + Diphosphate + O-Succinylbenzoyl-CoA in the cytosol. O-succinylbenzoate-CoA ligase (EC 6.2.1.26), encoded by WP_085956864.1 or WP_085958325.1.
- O-Succinylbenzoyl-CoA => CoA + 1,4-Dihydroxy-2-naphthoate in the cytosol. Naphthoate synthase (EC 4.1.3.36), encoded by WP_085956856.1.
- 5-amino-1-(5-phospho-D-ribosyl)imidazole + H2O => 4-Amino-2-methyl-5-phosphomethylpyrimidine + 2 Formate + 4 H+ in the cytosol. 4-amino-2-methyl-5-phosphomethylpyrimidine synthetase, encoded by WP_085958457.1.
- 4-Amino-2-methyl-5-phosphomethylpyrimidine + ATP => 2-Methyl-4-amino-5-hydroxymethylpyrimidine diphosphate + ADP in the cytosol. Phosphomethylpyrimidine kinase (EC 2.7.4.7), encoded by WP_085956798.1.
- 2-Methyl-4-amino-5-hydroxymethylpyrimidine diphosphate + H2O => 4-Amino-2-methyl-5-phosphomethylpyrimidine + H+ + Phosphate in the cytosol. 2-Methyl-4-amino-5-hydroxymethylpyrimidine diphosphatase, encoded by WP_085957671.1.
- 5-amino-1-(5-phospho-D-ribosyl)imidazole + H2O + NAD+ => 4-Amino-2-methyl-5-phosphomethylpyrimidine + 2 Formate + 3 H+ + NADH in the cytosol. 4-amino-2-methyl-5-phosphomethylpyrimidine synthetase, encoded by WP_085958457.1.
- L-Cysteine + Dethiobiotin => L-Alanine + Biotin + 2 H+ in the cytosol. Biotin synthase (ala-L producing), encoded by WP_085957689.1.
- Dethiobiotin + 2 Sulfur <=> Biotin + Hydrogen sulfide in the cytosol. Biotin synthase (EC 2.8.1.6), encoded by WP_085957689.1.
- 2,3-dihydroxybenzoylserine + H2O => 2,3-Dihydroxybenzoate + L-Serine in the cytosol. 2,3-dihydroxybenzoylserine hydrolase, no gene assigned.
- 2,3-Dihydroxybenzoate + ATP + H+ => (2,3-Dihydroxybenzoyl)adenylate + Diphosphate in the cytosol. 2,3-dihydroxybenzoate adenylate synthase (EC 2.7.7.58), no gene assigned.
- 3 (2,3-Dihydroxybenzoyl)adenylate + 3 L-seryl-AMP => 6 AMP + Enterochelin + 6 H+ in the cytosol. Enterochelin synthase, no gene assigned.
- ATP + H+ + L-Serine <=> Diphosphate + L-seryl-AMP in the cytosol. (L-seryl)adenylate synthase, encoded by WP_085957247.1.
- D-Erythrose 4-phosphate + H2O + NAD+ <=> 4-Phospho-D-erythronate + 2 H+ + NADH in the cytosol. Erythrose 4-phosphate dehydrogenase (EC 1.2.1.72), encoded by WP_085958020.1.
- 4-Phospho-D-erythronate + NAD+ <=> H+ + NADH + 2-Oxo-3-hydroxy-4-phosphobutanoate in the cytosol. Erythronate 4-phosphate (4per) dehydrogenase (EC 1.1.1.290), no gene assigned.
- L-Glutamate + 2-Oxo-3-hydroxy-4-phosphobutanoate <=> 2-Oxoglutarate + O-Phospho-4-hydroxy-L-threonine in the cytosol. O-Phospho-4-hydroxy-L-threonine:2-oxoglutarate aminotransferase (EC 2.6.1.52), encoded by WP_085958400.1.
- FAD + H+ + NADH => FADH2 + NAD+ in the cytosol. FAD reductase (EC 1.5.1.45), encoded by WP_085957192.1.
- FADH2 + 2 Fe3+ => FAD + 2 Fe2+ + 2 H+ in the cytosol. Fe(III) reduction, encoded by WP_085957192.1.
- Fe2+ + Protoporphyrin => 2 H+ + Protoheme in the cytosol. Ferrochelatase (EC 4.99.1.1), encoded by WP_085957992.1.
- Fe2+ + Sirohydrochlorin => 3 H+ + Siroheme in the cytosol. Sirohydrochlorin ferrochelatase (EC 4.99.1.4), encoded by WP_085958163.1.
- H+ + NADPH + Riboflavin => NADP+ + Reduced riboflavin in the cytosol. Flavin reductase (EC 1.5.1.41), encoded by WP_085957192.1.
- Oxidized glutathione + H+ + NADPH <=> 2 Reduced glutathione + NADP+ in the cytosol. Glutathione oxidoreductase (EC 1.8.1.7), encoded by WP_085958167.1.
- GTP + H2O => 2-Amino-4-hydroxy-6-(erythro-1,2,3-trihydroxypropyl)dihydropteridine triphosphate + Formate + H+ in the cytosol. GTP cyclohydrolase I (EC 3.5.4.16), encoded by WP_085957259.1.
- 2-Amino-4-hydroxy-6-(erythro-1,2,3-trihydroxypropyl)dihydropteridine triphosphate + H2O => Dihydroneopterin monophosphate + H+ + Diphosphate in the cytosol. Dihydroneopterin triphosphate pyrophosphatase (EC 3.6.1.67), encoded by WP_085958380.1 or WP_085958546.1.
- Dihydroneopterin monophosphate + H2O => Dihydroneopterin + Phosphate in the cytosol. Dihydroneopterin monophosphate dephosphorylase (EC 3.6.1.-), encoded by WP_085956948.1 or WP_085958380.1.
- Dihydroneopterin <=> 6-hydroxymethyl dihydropterin + Glycolaldehyde in the cytosol. Dihydroneopterin aldolase reversible (EC 4.1.2.25), encoded by WP_085957261.1.
- 6-hydroxymethyl dihydropterin + ATP => 6-hydroxymethyl-dihydropterin pyrophosphate + AMP + H+ in the cytosol. 6-hydroxymethyl-dihydropterin pyrophosphokinase (EC 2.7.6.3), no gene assigned.
- ATP + GTP => AMP + Guanosine 3'-diphosphate 5'-triphosphate + H+ in the cytosol. GTP diphosphokinase (EC 2.7.6.5), encoded by WP_085958066.1 or WP_085958231.1.
- Guanosine 3'-diphosphate 5'-triphosphate + H2O => GTP + Diphosphate in the cytosol. Guanosine 3'-diphosphate 5'-triphosphate 3'-diphosphatase (EC 3.1.7.2), no gene assigned.
- 4-Amino-5-hydroxymethyl-2-methylpyrimidine + ATP => 4-Amino-2-methyl-5-phosphomethylpyrimidine + ADP + H+ in the cytosol. Hydroxymethylpyrimidine kinase (ATP) (EC 2.7.1.49), encoded by WP_085956665.1 or WP_085956798.1.
- Chorismate <=> Isochorismate in the cytosol. Isochorismate synthase (EC 5.4.4.2), encoded by WP_085956564.1.
- 3-Methyl-2-oxobutanoate + H2O + 5,10-Methylenetetrahydrofolate => 2-Dehydropantoate + 5,6,7,8-Tetrahydrofolate in the cytosol. 3-methyl-2-oxobutanoate hydroxymethyltransferase (EC 2.1.2.11), encoded by WP_085957196.1.
- 2-Dehydropantoate + H+ + NADPH => NADP+ + (R)-Pantoate in the cytosol. 2-dehydropantoate 2-reductase (EC 1.1.1.169), no gene assigned.
- Beta-Alanine + ATP + (R)-Pantoate => AMP + H+ + (R)-Pantothenate + Diphosphate in the cytosol. Pantothenate synthase (EC 6.3.2.1), encoded by WP_085957195.1.
- ATP + (R)-Pantothenate => D-4'-Phosphopantothenate + ADP + H+ in the cytosol. Pantothenate kinase (EC 2.7.1.33), encoded by WP_085957478.1.
- D-4'-Phosphopantothenate + CTP + L-Cysteine => N-((R)-4-Phosphopantothenoyl)-L-cysteine + CMP + H+ + Diphosphate in the cytosol. Phosphopantothenate-cysteine ligase (EC 6.3.2.5), encoded by WP_085958488.1.
- N-((R)-4-Phosphopantothenoyl)-L-cysteine + H+ => CO2 + Pantetheine 4'-phosphate in the cytosol. Phosphopantothenoylcysteine decarboxylase (EC 4.1.1.36), encoded by WP_085958488.1.
- ATP + H+ + Pantetheine 4'-phosphate => Dephospho-CoA + Diphosphate in the cytosol. Pantetheine-phosphate adenylyltransferase (EC 2.7.7.3), encoded by WP_085957867.1.
- ATP + Dephospho-CoA => ADP + CoA + H+ in the cytosol. Dephospho-CoA kinase (EC 2.7.1.24), encoded by WP_085958471.1.
- H2O + NAD+ => AMP + 2 H+ + NMN in the cytosol. NAD diphosphatase (EC 3.6.1.9), encoded by WP_085956591.1 or WP_085957761.1.
- ATP + H+ + NMN => NAD+ + Diphosphate in the cytosol. Nicotinamide-nucleotide adenylyltransferase (EC 2.7.7.18), no gene assigned.
- ATP + NAD+ => ADP + H+ + NADP+ in the cytosol. NAD kinase (EC 2.7.1.23), encoded by WP_085957921.1.
- ATP + Deamino-NAD+ + Ammonium => AMP + H+ + NAD+ + Diphosphate in the cytosol. NAD synthase (nh3) (EC 6.3.1.5), encoded by WP_085956764.1.
- H2O + Nicotinamide => Nicotinate + Ammonium in the cytosol. Nicotinamidase (EC 3.5.1.19), encoded by WP_085956743.1.
- ATP + H2O + Nicotinate + 5-Phospho-alpha-D-ribose 1-diphosphate => ADP + Nicotinate D-ribonucleotide + Phosphate + Diphosphate in the cytosol. Nicotinic acid mononucleotide pyrophosphorylase (EC 6.3.4.21), encoded by WP_085956756.1.
- ATP + Riboflavin => ADP + FMN + H+ in the cytosol. Riboflavin kinase (EC 2.7.1.26), encoded by WP_085958508.1.
- ATP + FMN + H+ => FAD + Diphosphate in the cytosol. FMN adenylyltransferase (EC 2.7.7.2), encoded by WP_085958508.1.
- FMN + H+ + NADH => Reduced FMN + NAD+ in the cytosol. FMN reductase (EC 1.5.1.42), encoded by WP_085957192.1 or WP_085957428.1 or WP_085958331.1.
- FMN + H+ + NADPH => Reduced FMN + NADP+ in the cytosol. FMN reductase (EC 1.5.1.39), encoded by WP_085957192.1 or WP_085957428.1.
- Coproporphyrinogen III + 2 H+ + O2 => 2 CO2 + 2 H2O + Protoporphyrinogen IX in the cytosol. Coproporphyrinogen oxidase (O2 required) (EC 1.3.3.3), no gene assigned.
- 1.5 O2 + Protoporphyrinogen IX => 3 H2O + Protoporphyrin in the cytosol. Protoporphyrinogen oxidase (aerobic) (EC 1.3.3.4), encoded by WP_085956620.1 or WP_085956886.1.
- L-Glutamate 1-semialdehyde <=> 5-Amino-4-oxopentanoate in the cytosol. Glutamate-1-semialdehyde aminotransferase (EC 5.4.3.8), encoded by WP_085956883.1.
- 2 5-Amino-4-oxopentanoate => H+ + 2 H2O + Porphobilinogen in the cytosol. Porphobilinogen synthase (EC 4.2.1.24), encoded by WP_085956891.1.
- H2O + 4 Porphobilinogen => Hydroxymethylbilane + 4 Ammonium in the cytosol. Hydroxymethylbilane synthase (EC 4.3.1.8), encoded by WP_085956893.1.
- Hydroxymethylbilane => H2O + Uroporphyrinogen III in the cytosol. Uroporphyrinogen-III synthase (EC 4.2.1.75), encoded by WP_085956892.1.
- 2 S-Adenosyl-L-methionine + Uroporphyrinogen III => 2 S-Adenosyl-L-homocysteine + Dihydrosirohydrochlorin + H+ in the cytosol. Uroporphyrinogen methyltransferase (EC 2.1.1.107), encoded by WP_085958163.1 or WP_085958366.1.
- Dihydrosirohydrochlorin + NAD+ => H+ + NADH + Sirohydrochlorin in the cytosol. Sirohydrochlorin dehydrogenase (NAD) (EC 1.3.1.76), encoded by WP_085958163.1.
- Dihydrosirohydrochlorin + NAD+ => H+ + NADH + Sirohydrochlorin 2 in the cytosol. SHCHD3, encoded by WP_085958163.1.
- 4 H+ + Uroporphyrinogen III => 4 CO2 + Coproporphyrinogen III in the cytosol. Uroporphyrinogen decarboxylase (uroporphyrinogen III) (EC 4.1.1.37), encoded by WP_085956887.1.
- L-Glutamyl-tRNA(Glu) + H+ + NADPH => L-Glutamate 1-semialdehyde + NADP+ + TRNA (Glu) in the cytosol. Glutamyl-tRNA reductase (EC 1.2.1.70), encoded by WP_085956894.1.
- ATP + L-Glutamate + TRNA (Glu) => AMP + L-Glutamyl-tRNA(Glu) + Diphosphate in the cytosol. Glutamyl-tRNA synthetase (EC 6.1.1.24), encoded by WP_085958358.1.